cinnamate esters biosynthesis

Organism: Zea mays Ms71
Source: MaizeGDB_E2P2_Ms71 E2P2 pathway table (computationally predicted pathway/genome database)

Identifier: PWY-5968
Pathway class: Cinnamate Biosynthesis
Evidence in the reference record: computational

Summary (from the reference record of this pathway):
Fragaria x ananassa fruits accumulate cinnamoyl glucose esters during fruit ripening. These esters may be the precursors of the extensive secondary metabolites that contribute to aroma and flavor of the fully ripe fruits. These glucosides either serves as storage compounds, activated intermediates or as bioactive defense compounds [PMID 17323078]. In Vanilla planifolia cultures, the induction of UDP-glc;trans cinnamic acid glucosyl-transferase happens after 24 hours after being elicited with kinetin [PMID 16668858]. trans-cinnamoyl-β-D-glucoside is an intermediate in the chlorogenic acid biosynthesis of Ipomoea batatas [PMID 6231280].

Reaction steps:
1. UDP-α-D-glucose + trans-cinnamate => UDP + trans-cinnamoyl-β-D-glucoside (EC 2.4.1.177; CINNAMATE-GLUCOSYLTRANSFERASE-RXN)
   enzyme: cinnamate beta-D-glucosyltransferase, encoded by Zm00035ab058500, Zm00035ab163970, Zm00035ab242740, Zm00035ab291090, Zm00035ab414980

Genes (5): Zm00035ab058500, Zm00035ab163970, Zm00035ab242740, Zm00035ab291090, Zm00035ab414980
